Ubiquinone biosynthesis in Microbotryum saponariae

Class: Cofactor biosynthesis. Proteins placed by automatic annotation (unreviewed entries).

Member: 2-methoxy-6-polyprenyl-1,4-benzoquinol methylase (EC 2.1.1.201). Genes: COQ5 (BZ3500_MVSOF-1268-A1-R1_CHR2-1G04194, A0A2X0K7I7)
  a 2-methoxy-6-(all-trans-polyprenyl)benzene-1,4-diol + S-adenosyl-L-methionine = a 5-methoxy-2-methyl-3-(all-trans-polyprenyl)benzene-1,4-diol + S-adenosyl-L-homocysteine + H(+) [RHEA:28286]
Member: 3-demethylubiquinol 3-O-methyltransferase (EC 2.1.1.64); polyprenyldihydroxybenzoate methyltransferase (EC 2.1.1.114). Genes: COQ3 (BZ3500_MVSOF-1268-A1-R1_CHR3-1G05510, A0A2X0LCX8)
  a 3-demethylubiquinol + S-adenosyl-L-methionine = a ubiquinol + S-adenosyl-L-homocysteine + H(+) [RHEA:44380]
  a 3-demethylubiquinone + S-adenosyl-L-methionine = a ubiquinone + S-adenosyl-L-homocysteine [RHEA:81215]
  a 3,4-dihydroxy-5-(all-trans-polyprenyl)benzoate + S-adenosyl-L-methionine = a 4-hydroxy-3-methoxy-5-(all-trans-polyprenyl)benzoate + S-adenosyl-L-homocysteine + H(+) [RHEA:44452]
Member: 4-hydroxybenzoate polyprenyltransferase (EC 2.5.1.39). Genes: BZ3500_MVSOF-1268-A1-R1_CHR4-3G07298 (A0A2X0LN67)
  an all-trans-polyprenyl diphosphate + 4-hydroxybenzoate = a 4-hydroxy-3-(all-trans-polyprenyl)benzoate + diphosphate [RHEA:44504]
Member: 3-demethoxyubiquinol 3-hydroxylase (EC 1.14.99.60). Genes: COQ7 (BZ3500_MVSOF-1268-A1-R1_CHR5-2G07742, A0A2X0LFB0)
  a 5-methoxy-2-methyl-3-(all-trans-polyprenyl)benzene-1,4-diol + AH2 + O2 = a 3-demethylubiquinol + A + H2O [RHEA:50908]
Member: 4-hydroxy-3-methoxy-5-polyprenylbenzoate decarboxylase (EC 4.1.1.130). Genes: COQ4 (BZ3500_MVSOF-1268-A1-R1_CHR4-1G06783, A0A2X0MR82)
  a 4-hydroxy-3-methoxy-5-(all-trans-polyprenyl)benzoate + H(+) = a 2-methoxy-6-(all-trans-polyprenyl)phenol + CO2 [RHEA:81179]
